oxidized GTP and dGTP detoxification

Organism: Aquilegia coerulea
Source: AcoeruleaCyc enzyme list, placed on PMN pathways by enzyme name (computationally predicted pathway/genome database)

Identifier: PWY-6502
Synonyms: oxidized GTP and dGTP detoxification I; oxidized guanosine triphosphate and deoxyguanosine triphosphate detoxification I; 8-oxo-7,8-dihydro-guanosine-triphosphate and 8-oxo-7,8-dihydro-deoxyguanosine-triphosphate I
Pathway class: Metabolic Clusters; 8-oxo-GTP and 8-oxo-dGTP Detoxification
Evidence in the reference record: experimental

Summary (from the reference record of this pathway):
General background Maintenance of genomic and transcriptomic integrity is a vital goal of all organisms. Cells are often subjected to reactive oxygen species (ROS), such as hydroxyl radical, that can arise from due to oxidative stress, ionizing radiation, and certain aspects of normal cellular metabolism. These ROS can modify nucletide bases and cause problems during DNA replication and RNA transcription. This damage can occur on free nucleotides or in the context of DNA or RNA macromolecules. Organisms have evolved several strategies for trying to combat the damage that can be caused by oxidative stress, including this pathway that is involved in eliminating a source of potentially mutagenic nucleotides before they can be used for DNA replication or mRNA transcription. Oxidation of the free GTP and dGTP can occur spontaneously in cells when a hydroxyl radical attacks the C8 position of the purine base guanine [PMID 16863995]. If the 8-oxo-7,8-dihydro-2'-dGTP is incorporated into DNA, it can mispair with a C or an A and lead to G:C ->T:A or A:T -> C:G transversions respectively, although the A:T to C:G transversion seems to be more common in vivo ([PMID 1309939]). Similarly, an 8-oxo-7,8-dihydro-2'-GTP can be incorrectly incorporated opposite an adenosine residue during RNA transcription [PMID 17804481]. To prevent these errors, a Nudix hydrolase acts to remove a pyrophophate group from the oxidized nucelotides, thus, rendering them incompetent for incorporation into DNA or RNA. It is important to note that there is evidence from humans that 8-oxo-7,8-dihydro-2'-dGMP cannot be re-phosphorylated by the guanylate kinase enzyme [PMID 7819228]. Oxidized (d)GTP appears to be a potentially major source of genetic lesions. Both mutant E.coli and eukaryotes show marked increases in DNA and RNA errors when this pathway is blocked. And the errors caused by the failure of this pathway may be linked to cancer and other DNA-damage related diseases [PMID 1309939, 17804481]. About this pathway The ROS-induced steps shown in this pathway occur spontaneously. The subsequent de-toxification of the damaged free nucleotides is carried out by the members of the Nudix family of hydrolases. MutT from E.coli was the first characterized protein shown to have this protective pyrophosphatase activity [PMID 9311918]. Homologs of this protein have been functionally characterized in species as distantly related as humans [PMID 1332067], the yeast S. cerevisiae [PMID 15475388], and Arabidopsis plants [PMID 15878881, 17804481] suggesting that this is a widely conserved pathway for preventing genomic and transcriptomic errors in the presence of ROS. In humans, 8-oxo-dGMP is further degraded to 8-oxo-deoxyguanosine which can exit through the cell membrane, and end up in the urine where it is used as a diagnostic measurement of oxidative stress [PMID 7819228]. It is unclear what downstream steps are used to remove or recycle 8-oxo-GMP or 8-oxo-dGMP in other organisms.

Steps:
1. GTP + 2 hydroxyl radical => 8-oxo-GTP + H2O (RXN-11409; spontaneous)
2. 8-oxo-GTP + H2O => H+ + 8-oxo-GMP + diphosphate (EC 3.6.1.55; RXN-11397)
   no enzyme is linked to this step in the database
3. dGTP + 2 hydroxyl radical => 8-oxo-dGTP + H2O (RXN-11410; spontaneous)
4. 8-oxo-dGTP + H2O => H+ + 8-oxo-dGMP + diphosphate (EC 3.6.1.55; RXN-11396)
   enzyme: 8-oxo-dGTP diphosphatase, encoded by Aqcoe3G245300, Aqcoe3G391400, Aqcoe3G391600, Aqcoe1G080700

Genes (4): Aqcoe3G245300, Aqcoe3G391400, Aqcoe3G391600, Aqcoe1G080700
